Lipoprotein biosynthesis (diacylglyceryl transfer) in Guyparkeria halophila

Class: Protein modification. Proteins placed by automatic annotation (unreviewed entries).

Member: phosphatidylglycerol--prolipoprotein diacylglyceryl transferase (EC 2.5.1.145). Genes: lgt (GM160_04005, A0A6I6CUJ1)
  L-cysteinyl-[prolipoprotein] + a 1,2-diacyl-sn-glycero-3-phospho-(1'-sn-glycerol) = an S-1,2-diacyl-sn-glyceryl-L-cysteinyl-[prolipoprotein] + sn-glycerol 1-phosphate + H(+) [RHEA:56712]
